A KEGG organism pathway
Organism: Corynebacterium striatum (Prokaryotes > Bacteria > Actinomycetota > Corynebacterium)
Projected from a reference pathway through KEGG orthologs, so not all of it need apply to this organism.

Interactions and regulation (reference wiring, genes placed by orthology):
  Orthophosphate is linked to the complex of CBE89_03155 [pstB] + CBE89_03150 [pstA] + CBE89_03145 [pstC] + CBE89_03140 [pstS] (relation type not given).
  Lipopolysaccharide is linked to the complex of CBE89_00325 [wzt] + CBE89_00320 [wzm] (relation type not given).
  Teichoic acid is linked to the complex of CBE89_04485 [tagH] + CBE89_04480 [tagG] (relation type not given).
  Hemine is linked to the complex of CBE89_01710 [hrtA] + CBE89_01705 [hrtB] (relation type not given).
  Molybdate is linked to the complex of CBE89_08295 [modC] + CBE89_08290 [modA] (relation type not given).
  L-Glutamate is linked to the complex of CBE89_05935 [gluA] + CBE89_05920 [gluD] + CBE89_05925 [gluC] + CBE89_05930 [gluB] (relation type not given).
  Maltose/Maltodextrin is linked to CBE89_10710 [msmX] (relation type not given).
  Betaine/Choline/L-Proline is linked to the complex of CBE89_02415 [opuA] + CBE89_02420 [opuBD]/CBE89_02425 [opuBD] + CBE89_02430 [opuC] (relation type not given).
  Galactose oligosaccharide/Cyclomaltodextrin/Maltodextrin is linked to CBE89_10710 [msmX] (relation type not given).
  Melibiose/Raffinose/Isomaltotriose is linked to CBE89_10710 [msmX] (relation type not given).
  Mannitol/D-Sorbitol is linked to CBE89_10710 [msmX] (relation type not given).
  D-Methionine is linked to the complex of CBE89_11175 [metN] + CBE89_11180 [metI] + CBE89_11170 [metQ] (relation type not given).
  Sucrose/Maltose/alpha,alpha-Trehalose is linked to CBE89_10710 [msmX] (relation type not given).
  Oligopeptide is linked to CBE89_08110 [oppA] (relation type not given).
  alpha,alpha-Trehalose/Maltose is linked to the complex of CBE89_10725 [thuG] + CBE89_10720 [thuF] + CBE89_10715 [thuE] (relation type not given).
  Cellobiose is linked to CBE89_10710 [msmX] (relation type not given).
  alpha-1,5-L-Arabinobiose/alpha-1,5-L-Arabinotriose/alpha-1,5-L-Arabinotetraose is linked to CBE89_10710 [msmX] (relation type not given).
  Chitobiose is linked to CBE89_10710 [msmX] (relation type not given).
  Coelichelin/Fe-enterobactin is linked to the complex of CBE89_02340 [fagD]/CBE89_10955 [fagD] + CBE89_02345 [fepD]/CBE89_10960 [fepD] + fecE/CBE89_10970 [fepC] + CBE89_02350 [fepG]/CBE89_10965 [fepG] (relation type not given).
  D-Glucose/D-Mannose is linked to CBE89_10710 [msmX] (relation type not given).
  Biotin is linked to the complex of CBE89_05890 [bioN] + CBE89_05895 [bioM] + CBE89_05900 [bioY] (relation type not given).
  Biotin is linked to the complex of CBE89_07380 [ecfT]/CBE89_11755 [ecfT]/CBE89_12190 [ecfT] + CBE89_05900 [bioY] (relation type not given).
  sn-Glycerol 3-phosphate is linked to the complex of CBE89_10405 [ugpC] + CBE89_10395 [ugpE] + CBE89_10390 [ugpA] + CBE89_10400 [ugpB] (relation type not given).

Genes:
  CBE89_08290: molybdate ABC transporter substrate-binding protein [K02020]
  CBE89_08295: ABC transporter [K02017; EC 7.3.2.5]
  CBE89_02430: ABC transporter substrate-binding protein [K05845]
  CBE89_02420: ABC transporter permease [K05846]
  CBE89_02425: ABC transporter permease [K05846]
  CBE89_02415: ABC transporter ATP-binding protein [K05847; EC 7.6.2.9]
  CBE89_10710: sugar ABC transporter ATP-binding protein [K10112; EC 7.5.2.-]
  CBE89_10715: ABC transporter substrate-binding protein [K10236]
  CBE89_10720: ABC transporter permease [K10237]
  CBE89_10725: sugar ABC transporter permease [K10238]
  CBE89_10400: ABC transporter substrate-binding protein [K05813]
  CBE89_10390: glycerol-3-phosphate ABC transporter permease [K05814]
  CBE89_10395: glycerol-3-phosphate ABC transporter permease [K05815]
  CBE89_10405: sugar ABC transporter ATP-binding protein [K05816; EC 7.6.2.10]
  CBE89_03140: phosphate ABC transporter substrate-binding protein PstS [K02040]
  CBE89_03145: phosphate ABC transporter permease subunit PstC [K02037]
  CBE89_03150: phosphate ABC transporter, permease protein PstA [K02038]
  CBE89_03155: phosphate ABC transporter ATP-binding protein [K02036; EC 7.3.2.1]
  CBE89_05930: glutamate-binding protein [K10005]
  CBE89_05925: amino acid ABC transporter permease [K10006]
  CBE89_05920: glutamate ABC transporter permease [K10007]
  CBE89_05935: amino acid ABC transporter ATP-binding protein [K10008; EC 7.4.2.1]
  CBE89_11170: methionine ABC transporter substrate-binding protein [K02073]
  CBE89_11180: methionine ABC transporter ATP-binding protein [K02072]
  CBE89_11175: methionine ABC transporter ATP-binding protein [K02071]
  CBE89_08110: ABC transporter substrate-binding protein [K15580]
  CBE89_02340: ABC transporter substrate-binding protein [K25286]
  CBE89_10955: ABC transporter substrate-binding protein [K25286]
  CBE89_02345: iron ABC transporter permease [K23186]
  CBE89_10960: iron ABC transporter permease [K23186]
  CBE89_02350: hypothetical protein [K23187]
  CBE89_10965: ABC transporter permease [K23187]
  fecE (CBE89_02355): iron-dicitrate transporter ATP-binding subunit [K23188; EC 7.2.2.17, 7.2.2.-]
  CBE89_10970: iron dicitrate ABC transporter ATP-binding protein [K23188; EC 7.2.2.17, 7.2.2.-]
  CBE89_05900: biotin transporter BioY [K03523]
  CBE89_05890: cobalt ABC transporter permease [K16783]
  CBE89_05895: cobalt ABC transporter ATP-binding protein [K16784; EC 7.6.2.-]
  CBE89_07380: ABC transporter permease [K16785]
  CBE89_11755: ABC transporter [K16785]
  CBE89_12190: ABC transporter permease [K16785]
  CBE89_00320: sugar ABC transporter permease [K09690]
  CBE89_00325: ABC transporter ATP-binding protein [K09691; EC 7.5.2.14]
  CBE89_04480: hypothetical protein [K09692]
  CBE89_04485: hypothetical protein [K09693; EC 7.5.2.4]
  CBE89_01705: ABC transporter permease [K09813]
  CBE89_01710: ABC transporter ATP-binding protein [K09814; EC 7.6.2.-]
  CBE89_06290: ABC transporter permease [K20460]
  CBE89_06295: MrsE protein [K20461]
  CBE89_06285: ABC transporter ATP-binding protein [K20459]
  CBE89_09775: cell division protein FtsX [K09811]
  CBE89_09780: cell division ATP-binding protein FtsE [K09812]
  CBE89_12200: ABC transporter ATP-binding protein [K14698; EC 7.-.-.-]
  CBE89_12205: ABC transporter [K14699; EC 7.-.-.-]
  CBE89_02300: multidrug ABC transporter ATP-binding protein [K18887]
  CBE89_02295: multidrug ABC transporter ATP-binding protein [K18888]

Name of this pathway: ABC transporters - Corynebacterium striatum
KEGG pathway cstr02010
Class: Environmental Information Processing > Membrane transport

The ATP-binding cassette (ABC) transporters form one of the largest known protein families, and are widespread in bacteria, archaea, and eukaryotes. They couple ATP hydrolysis to active transport of a wide variety of substrates such as ions, sugars, lipids, sterols, peptides, proteins, and drugs. The structure of a prokaryotic ABC transporter usually consists of three components; typically two integral membrane proteins each having six transmembrane segments, two peripheral proteins that bind and hydrolyze ATP, and a periplasmic (or lipoprotein) substrate-binding protein. Many of the genes for the three components form operons as in fact observed in many bacterial and archaeal genomes. On the other hand, in a typical eukaryotic ABC transporter, the membrane spanning protein and the ATP-binding protein are fused, forming a multi-domain protein with the membrane-spanning domain (MSD) and the nucleotide-binding domain (NBD).
